Isopentenyl diphosphate biosynthesis via mevalonate pathway in Puccinia coronata f. sp. avenae

Class: Isoprenoid biosynthesis. Proteins placed by automatic annotation (unreviewed entries).

Sub-pathway: isopentenyl diphosphate from (R)-mevalonate
Step 1 of 3: mevalonate kinase (EC 2.7.1.36). Genes: PCANC_02892 (A0A2N5T8C2), PCANC_03251 (A0A2N5VYX8)
  (R)-mevalonate + ATP = (R)-5-phosphomevalonate + ADP + H(+) [RHEA:17065]
Step 3 of 3: diphosphomevalonate decarboxylase (EC 4.1.1.33). Genes: PCANC_22136 (A0A2N5SHG4), PCANC_04700 (A0A2N5W1L8)
  (R)-5-diphosphomevalonate + ATP = isopentenyl diphosphate + ADP + CO2 + phosphate [RHEA:23732]

Not placed at a step:
Other members. Genes: PCANC_03133 (A0A2N5W4Q4)
